Organism: Populus trichocarpa

Inferred computationally, by protein orthology, from the curated rice pathway; names of forms and residue numbers follow that pathway's proteins.

Steps, following the curated links (steps without a link are placed after those that make their inputs):

Step 1. OsBSU is phosphorylated
Inputs: OsBSU
Outputs: Homologues of Phospho OsBSU
Compartment: cytosol
Catalysed by: phosphorylated OsBSK [plasma membrane], protein serine/threonine kinase activity (EC 2.7.11.-)
Where:
  OsBSU = any of Homologues of OsBSU (LOC_Os05g05240), Homologues of OsBSU (LOC_Os12g42310)
  Homologues of OsBSU (LOC_Os05g05240) = any of LOC7466263, LOC7481452
  Homologues of OsBSU (LOC_Os12g42310) = any of LOC18094917, LOC7489326
  Homologues of Phospho OsBSU = any of phospho-Potri.001G215700.v4.1 (LOC18094917), phospho-Potri.009G016900.v4.1 (LOC7489326)
  phospho-Potri.001G215700.v4.1 (LOC18094917): with O-phospho-L-serine
  phospho-Potri.009G016900.v4.1 (LOC7489326): with O-phospho-L-serine
  phosphorylated OsBSK = any of phospho-Potri.014G179300.v4.1 (LOC7463388), Homologues of Phospho BSK1
  phospho-Potri.014G179300.v4.1 (LOC7463388): with O-phospho-L-serine
  Homologues of Phospho BSK1 = any of phospho-Potri.004G182800.v4.1 (LOC7470440), phospho-Potri.009G142800.v4.1 (LOC7474956), phospho-Potri.005G249300.v4.1 (LOC7485633), phospho-Potri.002G011800.v4.1 (LOC7496873)
  phospho-Potri.004G182800.v4.1 (LOC7470440): with O-phospho-L-serine
  phospho-Potri.009G142800.v4.1 (LOC7474956): with O-phospho-L-serine
  phospho-Potri.005G249300.v4.1 (LOC7485633): with O-phospho-L-serine
  phospho-Potri.002G011800.v4.1 (LOC7496873): with O-phospho-L-serine

Step 2. phosphorylated BSU transported to nucleus
Inputs: Homologues of Phospho OsBSU [cytosol]
Outputs: Homologues of Phospho OsBSU [nucleoplasm]

Step 3. Phospho GSK is dephosphorylated
Inputs: phosphorylated Homologues of GSK1 (LOC_Os01g10840)
Outputs: Homologues of GSK1 (LOC_Os01g10840)
Compartment: nucleoplasm
Catalysed by: Homologues of Phospho OsBSU, phosphatase activity (EC 3.1.3)
Where:
  Homologues of GSK1 (LOC_Os01g10840) = any of LOC7472291, LOC7476330

Step 4. Phospho BZR/BES is dephosphorylated
Inputs: phosphoprylated BZR/BES
Outputs: BZR/BES
Compartment: nucleoplasm
Catalysed by: PP2A, phosphoprotein phosphatase activity (EC 3.1.3.55)
Where:
  phosphoprylated BZR/BES = any of Homologues of Phospho BES, Homologues of Phospho BZR1
  Homologues of Phospho BES = any of phospho-Potri.005G126400.v4.1 (LOC18099311), phospho-Potri.014G041600.v4.1 (LOC18105008), phospho-Potri.007G030700.v4.1 (LOC7478010), phospho-Potri.002G133700.v4.1 (LOC7453898)
  phospho-Potri.005G126400.v4.1 (LOC18099311): with O-phospho-L-serine
  phospho-Potri.014G041600.v4.1 (LOC18105008): with O-phospho-L-serine
  phospho-Potri.007G030700.v4.1 (LOC7478010): with O-phospho-L-serine
  phospho-Potri.002G133700.v4.1 (LOC7453898): with O-phospho-L-serine
  Homologues of Phospho BZR1 = any of phospho-Potri.011G106800.v4.1 (LOC7455933), phospho-Potri.003G026600.v4.1 (LOC18095445), phospho-Potri.001G386900.v4.1 (LOC18109687)
  phospho-Potri.011G106800.v4.1 (LOC7455933): with O-phospho-L-serine
  phospho-Potri.003G026600.v4.1 (LOC18095445): with O-phospho-L-serine
  phospho-Potri.001G386900.v4.1 (LOC18109687): with O-phospho-L-serine
  BZR/BES = any of Homologues of BES like (LOC_Os07g39220), Homologues of BZR1 (LOC_Os01g10610)
  Homologues of BES like (LOC_Os07g39220) = any of LOC18099311, LOC18105008, LOC7478010, LOC7453898
  Homologues of BZR1 (LOC_Os01g10610) = any of LOC7455933, LOC18095445, LOC18109687
  PP2A = any of Homologues of PP2A-like (LOC_Os01g49690), Homologues of PP2A-like (LOC_Os02g13110), Homologues of PP2A-like (LOC_Os03g62730), Homologues of PP2A-like (LOC_Os09g11230), Homologues of PP2A-like (LOC_Os10g33680), Homologues of PP2A1 (LOC_Os06g36770), Homologues of PP2A2 (LOC_Os03g59060)
  Homologues of PP2A-like (LOC_Os01g49690) = any of LOC7455513, LOC7490606
  Homologues of PP2A-like (LOC_Os02g13110) = any of LOC18096730, LOC18094825
  Homologues of PP2A-like (LOC_Os03g62730) = any of LOC7496643, LOC7480937, LOC7477049, LOC7477048, LOC18101636
  Homologues of PP2A-like (LOC_Os09g11230) = any of LOC7483642, LOC7470816
  Homologues of PP2A-like (LOC_Os10g33680) = any of LOC7479742, LOC7487186, LOC7476933, LOC7487707
  Homologues of PP2A1 (LOC_Os06g36770) = any of LOC7492408, LOC7473234, LOC7483459, LOC7462531
  Homologues of PP2A2 (LOC_Os03g59060) = any of LOC7461371, LOC7469909, LOC7483257, LOC7455625
Leads to: step 5

Step 5. Transcription of LIC
Outputs: LOC7454904
Compartment: nucleoplasm
Inhibitors (-): BZR/BES

Step 6. Transcription of BZR
Outputs: BZR/BES
Compartment: nucleoplasm
Inhibitors (-): LOC7454904

Step 7. BZR recruits TPR
Inputs: BZR/BES + TPL/TPR
Outputs: BZR/TPR
Compartment: nucleoplasm
Where:
  TPL/TPR = any of Homologues of TPL/TPR1 (Os01g0254100), LOC18104205, Homologues of TPR3 (LOC_Os03g14980)
  Homologues of TPL/TPR1 (Os01g0254100) = any of LOC7471517, LOC7481713
  Homologues of TPR3 (LOC_Os03g14980) = any of LOC18096682, LOC7489126, LOC7458387, LOC7467939, LOC18094856, LOC7489125
  BZR/TPR = complex of BZR/BES, TPL/TPR

Step 8. BZR interacts with PIF4
Inputs: BZR/BES + PIF4 like
Outputs: BZR/PIF4
Compartment: nucleoplasm
Where:
  PIF4 like = any of LOC7480707, Homologues of PIF like (LOC_Os03g56950)
  Homologues of PIF like (LOC_Os03g56950) = any of LOC7464824, LOC7480707
  BZR/PIF4 = complex of BZR/BES, PIF4 like

Step 9. BIM1 like interacts with BZR
Inputs: Homologues of BIM1 like + BZR/BES
Outputs: BZR/BIM1
Compartment: nucleoplasm
Where:
  Homologues of BIM1 like = any of LOC7487119, Potri.015G048000.v4.1
  BZR/BIM1 = complex of Homologues of BIM1 like, BZR/BES

Step 10. 14-3-3 retains Phospho BZR/BES in cytosol
Inputs: 14-3-3 + phosphoprylated BZR/BES
Outputs: 14-3-3/Phosphorylated BZR complex
Compartment: cytosol
Inhibitors (-): 14-3-3/Phospho BKI1 complex
Where:
  14-3-3 = any of LOC18094017, Homologues of 14-3-3 (LOC_Os02g36974), Homologues of 14-3-3 (LOC_Os08g37490)
  Homologues of 14-3-3 (LOC_Os02g36974) = any of LOC18097620, LOC18107391
  Homologues of 14-3-3 (LOC_Os08g37490) = any of LOC7467189, LOC7468865
  14-3-3/Phosphorylated BZR complex = complex of 14-3-3, phosphoprylated BZR/BES
  14-3-3/Phospho BKI1 complex = complex of 14-3-3, Ghost homologue of Phospho BKI1

Step 11. BZR/BES is phosphorylated
Inputs: BZR/BES
Outputs: phosphoprylated BZR/BES
Compartment: nucleoplasm
Catalysed by: Homologues of GSK1 (LOC_Os01g10840), protein serine/threonine kinase activity (EC 2.7.11.-)
Activators (+): 14-3-3/Phosphorylated BZR complex [cytosol]

Step 12. Phosphorylated BZR/BES transportd to the cytosol
Inputs: phosphoprylated BZR/BES [nucleoplasm]
Outputs: phosphoprylated BZR/BES [cytosol]

Step 13. Transcription of DLT
Outputs: Homologues of DLT (LOC_Os06g03710)
Compartment: nucleoplasm
Where:
  Homologues of DLT (LOC_Os06g03710) = any of LOC7478066, LOC7465838

Genes (62): LOC18094017, LOC18094825, LOC18094856, LOC18094917, LOC18095445, LOC18096682, LOC18096730, LOC18097620, LOC18099311, LOC18101636, LOC18104205, LOC18105008, LOC18107391, LOC18109687, LOC7453898, LOC7454904, LOC7455513, LOC7455625, LOC7455933, LOC7458387, LOC7461371, LOC7462531, LOC7463388, LOC7464824, LOC7465838, LOC7466263, LOC7467189, LOC7467939, LOC7468865, LOC7469909, LOC7470440, LOC7470816, LOC7471517, LOC7472291, LOC7473234, LOC7474956, LOC7476330, LOC7476933, LOC7477048, LOC7477049, LOC7478010, LOC7478066, LOC7479742, LOC7480707, LOC7480937, LOC7481452, LOC7481713, LOC7483257, LOC7483459, LOC7483642, LOC7485633, LOC7487119, LOC7487186, LOC7487707, LOC7489125, LOC7489126, LOC7489326, LOC7490606, LOC7492408, LOC7496643, LOC7496873, Potri.015G048000.v4.1

Pathway: Brassinosteroid signaling
Plant Reactome R-PTI-5632095; GO: brassinosteroid mediated signaling pathway (GO:0009742)

Parent pathway: Hormone signaling, transport, and metabolism; Regulation of seed size